Pathway: Pyruvate metabolism - Acinetobacter wanghuae
KEGG pathway awg00620
Organism: Acinetobacter wanghuae (Prokaryotes > Bacteria > other Gammaproteobacteria > Acinetobacter)
Projected from a reference pathway through KEGG orthologs, so not all of it need apply to this organism.
Class: Metabolism > Carbohydrate metabolism

[Pyruvate oxidation, pyruvate => acetyl-CoA (module M00307, complete in this genome)]
1. Pyruvate + Thiamin diphosphate => 2-(alpha-Hydroxyethyl)thiamine diphosphate. Pyruvate + Thiamin diphosphate <=> 2-(alpha-Hydroxyethyl)thiamine diphosphate + CO2 (R00014, EC 1.2.4.1). Catalysed by pyruvate dehydrogenase E1 component: aceE (GFH30_00630).
2. 2-(alpha-Hydroxyethyl)thiamine diphosphate + Enzyme N6-(lipoyl)lysine <=> [Dihydrolipoyllysine-residue acetyltransferase] S-acetyldihydrolipoyllysine + Thiamin diphosphate (R03270, EC 1.2.4.1). Catalysed by pyruvate dehydrogenase E1 component: aceE.
3. [Dihydrolipoyllysine-residue acetyltransferase] S-acetyldihydrolipoyllysine <=> Acetyl-CoA + Enzyme N6-(dihydrolipoyl)lysine. Acetyl-CoA + Enzyme N6-(dihydrolipoyl)lysine <=> CoA + [Dihydrolipoyllysine-residue acetyltransferase] S-acetyldihydrolipoyllysine (R02569, EC 2.3.1.12). Catalysed by pyruvate dehydrogenase E2 component (dihydrolipoyllysine-residue acetyltransferase): GFH30_00635.
Alternative to steps 1-3: Pyruvate => Acetyl-CoA. Pyruvate + CoA + NAD+ <=> Acetyl-CoA + CO2 + NADH + H+ (R00209, EC 1.2.1.104). Catalysed by pyruvate dehydrogenase E1 component: aceE; dihydrolipoyl dehydrogenase: lpdA (GFH30_03890), GFH30_10950; pyruvate dehydrogenase E2 component (dihydrolipoyllysine-residue acetyltransferase): GFH30_00635.
4. Enzyme N6-(dihydrolipoyl)lysine <=> Enzyme N6-(lipoyl)lysine. Enzyme N6-(dihydrolipoyl)lysine + NAD+ <=> Enzyme N6-(lipoyl)lysine + NADH + H+ (R07618, EC 1.8.1.4). Catalysed by dihydrolipoyl dehydrogenase: lpdA, GFH30_10950.

[Phosphate acetyltransferase-acetate kinase pathway, acetyl-CoA => acetate (module M00579, complete in this genome)]
1. Acetyl-CoA <=> Acetyl phosphate. Acetyl-CoA + Orthophosphate <=> CoA + Acetyl phosphate (R00230, EC 2.3.1.8). Catalysed by phosphate acetyltransferase: GFH30_02135.
2. Acetyl phosphate <=> Acetate. ATP + Acetate <=> ADP + Acetyl phosphate (R00315, EC 2.7.2.1). Catalysed by acetate kinase: GFH30_02140.

[CAM (Crassulacean acid metabolism), dark (module M00168, complete in this genome)]
1. Phosphoenolpyruvate + CO2 => Oxaloacetate. Orthophosphate + Oxaloacetate <=> H2O + Phosphoenolpyruvate + CO2 (R00345, EC 4.1.1.31). Catalysed by phosphoenolpyruvate carboxylase: GFH30_13040.
2. Oxaloacetate <=> (S)-Malate. (S)-Malate + NAD+ <=> Oxaloacetate + NADH + H+ (R00342, EC 1.1.1.37). Catalysed by malate dehydrogenase: GFH30_11020.

[Further reactions]
(S)-Malate <=> Pyruvate + CO2. (S)-Malate + NADP+ <=> Pyruvate + CO2 + NADPH + H+ (R00216, EC 1.1.1.40). Catalysed by malate dehydrogenase (oxaloacetate-decarboxylating)(NADP+): GFH30_09215.
Pyruvate <=> Phosphoenolpyruvate. ATP + Pyruvate + H2O <=> AMP + Phosphoenolpyruvate + Orthophosphate (R00199, EC 2.7.9.2). Catalysed by pyruvate, water dikinase: ppsA (GFH30_07375).
Acetyl phosphate => Acetate. Acetyl phosphate + H2O <=> Acetate + Orthophosphate (R00317, EC 3.6.1.7). Catalysed by acylphosphatase: GFH30_07905.
Acetate <=> Acetyl adenylate. ATP + Acetate <=> Diphosphate + Acetyl adenylate (R00316, EC 6.2.1.1). Catalysed by acetyl-CoA synthetase: acs (GFH30_00725).
Acetyl adenylate <=> Acetyl-CoA. Acetyl adenylate + CoA <=> AMP + Acetyl-CoA (R00236, EC 6.2.1.1). Catalysed by acetyl-CoA synthetase: acs.
Acetyl-CoA => Acetoacetyl-CoA. 2 Acetyl-CoA <=> CoA + Acetoacetyl-CoA (R00238, EC 2.3.1.9). Catalysed by acetyl-CoA C-acetyltransferase: GFH30_06680, GFH30_07525, GFH30_10375, GFH30_10400.
Acetyl-CoA => (S)-Malate. (S)-Malate + CoA <=> Acetyl-CoA + H2O + Glyoxylate (R00472, EC 2.3.3.9). Catalysed by malate synthase: GFH30_07610.
Acetate <=> Acetyl-CoA. Succinyl-CoA + Acetate <=> Acetyl-CoA + Succinate (R10343, EC 2.8.3.18). Catalysed by succinyl-CoA:acetate CoA-transferase: GFH30_01395, GFH30_06675.
Acetyl-CoA => Malonyl-CoA. ATP + Acetyl-CoA + HCO3- <=> ADP + Orthophosphate + Malonyl-CoA (R00742, EC 6.4.1.2). Catalysed by acetyl-CoA carboxylase, biotin carboxylase subunit: accC (GFH30_06205); acetyl-CoA carboxylase carboxyl transferase subunit alpha: GFH30_02630; acetyl-CoA carboxylase carboxyl transferase subunit beta: GFH30_10640; acetyl-CoA carboxylase biotin carboxyl carrier protein: accB (GFH30_06210).
Acetyl-CoA => alpha-Isopropylmalate. alpha-Isopropylmalate + CoA <=> Acetyl-CoA + 3-Methyl-2-oxobutanoic acid + H2O (R01213, EC 2.3.3.13). Catalysed by 2-isopropylmalate synthase: leuA (GFH30_02090).
Oxaloacetate <=> Phosphoenolpyruvate. GTP + Oxaloacetate <=> GDP + Phosphoenolpyruvate + CO2 (R00431, EC 4.1.1.32). Catalysed by phosphoenolpyruvate carboxykinase (GTP): GFH30_03995.
Oxaloacetate <=> Phosphoenolpyruvate. ITP + Oxaloacetate <=> IDP + Phosphoenolpyruvate + CO2 (R00726, EC 4.1.1.32). Catalysed by phosphoenolpyruvate carboxykinase (GTP): GFH30_03995.
(S)-Malate <=> Fumarate. (S)-Malate <=> Fumarate + H2O (R01082, EC 4.2.1.2). Catalysed by fumarate hydratase, class I: GFH30_02125; fumarate hydratase, class II: fumC (GFH30_06510).
Ethanol <=> Acetaldehyde. Ethanol + NADP+ <=> Acetaldehyde + NADPH + H+ (R00746, EC 1.1.1.2). Catalysed by alcohol/geraniol dehydrogenase (NADP+): GFH30_12975.
Acetaldehyde <=> Acetyl-CoA. Acetaldehyde + CoA + NAD+ <=> Acetyl-CoA + NADH + H+ (R00228, EC 1.2.1.10). Catalysed by acetaldehyde/propanal dehydrogenase: GFH30_01710.
Acetaldehyde <=> Acetate. Acetaldehyde + NAD+ + H2O <=> Acetate + NADH + H+ (R00710, EC 1.2.1.3). Catalysed by aldehyde dehydrogenase (NAD+): GFH30_07605.
Acetaldehyde <=> Acetate. Acetaldehyde + NADP+ + H2O <=> Acetate + NADPH + H+ (R00711, EC 1.2.1.-). Catalysed by aldehyde dehydrogenase: GFH30_12745.
Ethanol <=> Acetaldehyde. Ethanol + NAD+ <=> Acetaldehyde + NADH + H+ (R00754, EC 1.1.1.1). Catalysed by alcohol dehydrogenase: GFH30_07490, GFH30_09600; S-(hydroxymethyl)glutathione dehydrogenase / alcohol dehydrogenase: GFH30_06790.
(R)-S-Lactoylglutathione => (R)-Lactate. (R)-S-Lactoylglutathione + H2O <=> Glutathione + (R)-Lactate (R01736, EC 3.1.2.6). Catalysed by hydroxyacylglutathione hydrolase: GFH30_01565, gloB (GFH30_05315).
(R)-S-Lactoylglutathione <=> Methylglyoxal. (R)-S-Lactoylglutathione <=> Glutathione + Methylglyoxal (R02530, EC 4.4.1.5). Catalysed by lactoylglutathione lyase: gloA (GFH30_04860).

[Other genes on the map]
GFH30_05210: bifunctional glyoxylate/hydroxypyruvate reductase B [K00090; EC 1.1.1.79, 1.1.1.81, 1.1.1.215]

[Modules complete in this genome]
Phosphate acetyltransferase-acetate kinase pathway, acetyl-CoA => acetate (M00579)
CAM (Crassulacean acid metabolism), dark (M00168)
Pyruvate oxidation, pyruvate => acetyl-CoA (M00307)
